D-ribose degradation in Rahnella sikkimica

Class: Carbohydrate metabolism. Proteins placed by automatic annotation (unreviewed entries).

Sub-pathway: D-ribose 5-phosphate from beta-D-ribopyranose
Step 1 of 2: D-ribose pyranase (EC 5.4.99.62). Genes: rbsD (BV494_16855, A0A2L1UUC8)
  beta-D-ribopyranose = beta-D-ribofuranose [RHEA:25432]
Step 2 of 2: ribokinase (EC 2.7.1.15). Genes: rbsK (BV494_12505, A0A2L1US21), rbsK (BV494_16875, A0A2L1UUA6), rbsK (BV494_20890, A0A2L1UW62)
  D-ribose + ATP = D-ribose 5-phosphate + ADP + H(+) [RHEA:13697]
